A KEGG organism pathway
Organism: Pieris napi (green-veined white) (Eukaryotes > Animals > Insects > Lepidoptera)
Derived from the reference map by orthology, which does not show that the pathway is active here.

## Genes
  Sptr (125060731): sepiapterin reductase [K00072; EC 1.1.1.153]
  Dhpr (125051354): dihydropteridine reductase [K00357; EC 1.5.1.34]
  ple (125062417): tyrosine 3-monooxygenase isoform X1 [K00501; EC 1.14.16.2]
  Pi3K92E (125049398): phosphatidylinositol 4,5-bisphosphate 3-kinase catalytic subunit delta isoform [K00922; EC 2.7.1.153]
  125049724: lipase 3-like [K01052; EC 3.1.1.13]
  125056642: lipase 1-like [K01052; EC 3.1.1.13]
  125062676: lipase 3-like [K01052; EC 3.1.1.13]
  125050633: neuroendocrine convertase 1-like isoform X1 [K01359; EC 3.4.21.93]
  Pu (125052677): GTP cyclohydrolase 1 isoform X1 [K01495; EC 3.5.4.16]
  125056464: aromatic-L-amino-acid decarboxylase [K01593; EC 4.1.1.28, 4.1.1.105]
  purple (125063000): 6-pyruvoyl tetrahydrobiopterin synthase [K01737; EC 4.2.3.12, 4.1.2.50]
  Pi3K21B (125055262): phosphatidylinositol 3-kinase regulatory subunit gamma [K02649]
  sgg (125051966): glycogen synthase kinase-3 beta-like isoform X1 [K03083; EC 2.7.11.26]
  125053992: heat shock protein 68-like [K03283]
  125057797: heat shock protein 68-like [K03283]
  125059453: heat shock protein 68-like [K03283]
  125060305: heat shock protein 68-like [K03283]
  125060341: heat shock protein 68-like [K03283]
  Hsc70-4 (125063181): heat shock 70 kDa protein cognate 4 [K03283]
  Hsp83 (125059452): heat shock protein 83 [K04079]
  125051743: dopamine D2-like receptor [K04145]
  125051859: dopamine D2-like receptor [K04145]
  NGR-A32 (125053426): tachykinin-like peptides receptor 86C isoform X1 [K04224]
  NGR-A33 (125061008): tachykinin-like peptides receptor 86C [K04224]
  NGR-A24 (125063669): tachykinin-like peptides receptor 99D isoform X1 [K04224]
  Lgr1 (125049035): lutropin-choriogonadotropic hormone receptor isoform X1 [K04249]
  NGR-A28 (125050061): adipokinetic hormone/corazonin-related peptide receptor variant I-like [K04280]
  NGR-A21 (125050616): gonadotropin-releasing hormone receptor isoform X1 [K04280]
  AkhR (125057246): adipokinetic hormone/corazonin-related peptide receptor variant I [K04280]
  Dsor1 (125050204): dual specificity mitogen-activated protein kinase kinase dSOR1 [K04368; EC 2.7.12.2]
  rl (125054854): mitogen-activated protein kinase 1 [K04371; EC 2.7.11.24]
  hop (125061240): tyrosine-protein kinase hopscotch [K04447; EC 2.7.10.2]
  Jra (125048584): transcription factor JunD [K04448]
  Akt (125060375): RAC serine/threonine-protein kinase [K04456; EC 2.7.11.1]
  nej (125059016): CREB-binding protein isoform X1 [K04498; EC 2.3.1.48]
  Med (125054023): mothers against decapentaplegic homolog 4 isoform X1 [K04501]
  Galphao (125048915): guanine nucleotide-binding protein G(o) subunit alpha isoform X1 [K04534]
  Gbeta13F (125059021): guanine nucleotide-binding protein G(I)/G(S)/G(T) subunit beta-1 [K04536]
  Gbeta5 (125057337): guanine nucleotide-binding protein subunit beta-5 [K04539]
  Ggamma30A (125057795): guanine nucleotide-binding protein subunit gamma-e [K04547]
  Dh44-R2 (125057169): diuretic hormone receptor isoform X1 [K04578]
  Galphas (125050138): guanine nucleotide-binding protein G(s) subunit alpha [K04632]
  Galphaq (125063226): guanine nucleotide-binding protein G(q) subunit alpha isoform X1 [K04634]
  sax (125050455): activin receptor type-1 isoform X1 [K04675; EC 2.7.11.30]
  SOCS2-12 (125057306): suppressor of cytokine signaling 2-like isoform X1 [K04695]
  Ca-alpha1D (125057007): muscle calcium channel subunit alpha-1 isoform X1 [K04851]
  125057063: muscle calcium channel subunit alpha-1-like isoform X1 [K04851]
  slo (125048473): calcium-activated potassium channel slowpoke isoform X1 [K04936]
  trp (125056659): transient receptor potential protein isoform X1 [K04967]
  125057690: transient receptor potential-gamma protein-like isoform X1 [K04967]
  125061575: gamma-aminobutyric acid receptor alpha-like [K05175]
  Lcch3 (125061634): gamma-aminobutyric acid receptor subunit beta-like isoform X1 [K05181]
  125062004: LOW QUALITY PROTEIN: gamma-aminobutyric acid receptor subunit beta-like [K05181]
  125062718: gamma-aminobutyric acid receptor subunit beta-like isoform X1 [K05181]
  RDL2 (125062775): gamma-aminobutyric acid receptor subunit beta-like isoform X1 [K05181]
  125062911: gamma-aminobutyric acid receptor subunit beta-like [K05181]
  125062663: glutamate receptor 1-like [K05199]
  Nmdar1 (125054134): glutamate [NMDA] receptor subunit 1 isoform X1 [K05208]
  Nmdar2 (125049451): glutamate receptor ionotropic, NMDA 2B isoform X1 [K05210]
  125051135: uncharacterized protein LOC125051135 isoform X1 [K05213]
  norpA (125052055): 1-phosphatidylinositol 4,5-bisphosphate phosphodiesterase isoform X1 [K05858; EC 3.1.4.11]
  Plc21C (125052316): 1-phosphatidylinositol 4,5-bisphosphate phosphodiesterase classes I and II isoform X1 [K05858; EC 3.1.4.11]
  CrebB (125052852): cyclic AMP response element-binding protein B isoform X1 [K05870]
  HDAC1 (125048758): histone deacetylase HDAC1 [K06067; EC 3.5.1.98]
  Hsl (125057080): hormone-sensitive lipase [K07188; EC 3.1.1.79]
  SREBP (125061162): sterol regulatory element-binding protein 1 [K07197]
  TOR1 (125061009): serine/threonine-protein kinase mTOR-like [K07203; EC 2.7.11.1]
  mTor (125061010): serine/threonine-protein kinase mTOR isoform X1 [K07203; EC 2.7.11.1]
  125050041: tubulin beta-1 chain-like [K07375]
  125050213: tubulin beta chain-like [K07375]
  125050706: tubulin beta-1 chain [K07375]
  125051415: tubulin beta chain-like [K07375]
  125051416: tubulin beta-4B chain-like [K07375]
  Tub4 (125051417): tubulin beta-4B chain [K07375]
  125057033: tubulin beta chain [K07375]
  125061298: tubulin beta chain-like [K07375]
  125061308: tubulin beta chain-like [K07375]
  rut (125054267): Ca(2+)/calmodulin-responsive adenylate cyclase isoform X1 [K08041; EC 4.6.1.1]
  125048745: adenylate cyclase type 2-like isoform X1 [K08042; EC 4.6.1.1]
  Ac3 (125056935): adenylate cyclase type 3 isoform X1 [K08043; EC 4.6.1.1]
  125062570: adenylate cyclase type 6 [K08045; EC 4.6.1.1]
  Adcy8 (125051233): adenylyl cyclase 78C [K08048; EC 4.6.1.1]
  Ac13E (125061353): adenylate cyclase type 9 isoform X1 [K08049; EC 4.6.1.1]
  kar (125059652): monocarboxylate transporter 10 [K08187]
  Hr38 (125056496): probable nuclear hormone receptor HR38 [K08558]
  CrebA (125059125): cyclic AMP response element-binding protein A [K09048]
  125050940: GATA-binding factor A-like isoform X1 [K09183]
  125054787: thyroid transcription factor 1-like [K09342]
  Lim3 (125056621): LIM/homeobox protein Lhx3 isoform X1 [K09374]
  125062473: forkhead box protein L2-like [K09405]
  cycD (125061606): G1/S-specific cyclin-D2-like [K10151]
  Stat92E (125061300): signal transducer and activator of transcription 5B isoform X1 [K11224]
  125063316: estradiol 17-beta-dehydrogenase 8 isoform X1 [K13370; EC 1.1.1.62, 1.1.1.239]
  Duox (125053715): dual oxidase [K13411; EC 1.6.3.1, 1.11.1.-]
  125049307: activin receptor type-2A-like [K13596; EC 2.7.11.30]
  MED1 (125053623): mediator of RNA polymerase II transcription subunit 1 [K15144]
  MED14 (125061847): mediator of RNA polymerase II transcription subunit 14 [K15156]
  grn (125051174): GATA-binding factor C-like isoform X1 [K17894]
  Smox (125062389): mothers against decapentaplegic homolog 3 isoform X1 [K23605]

This pathway is map04900 - Pieris napi (green-veined white).
KEGG pathway pnap04900
